A KEGG organism pathway
Organism: Chlorocebus sabaeus (green monkey) (Eukaryotes > Animals > Mammals > Primates)
Derived from the reference map by orthology, which does not show that the pathway is active here.

[Interactions and regulation (reference wiring, genes placed by orthology)]
- LAMA1/LAMA2 binds DAG1.
- DAG1 binds DAG1.
- DAG1 binds DMD (missing interaction).
- DAG1 binds the complex of SGCD + SGCG/SGCZ + SGCB + SGCA/SGCE.
- DMD binds ACTG1 group (ACTG1, ACTB, 103215020 [ACTB_G1], 103217237 [ACTB_G1], 103219323 [ACTB_G1], 103230823 [ACTB_G1], 103240948 [ACTB_G1]) (missing interaction).
- MHC-DPB1 group (MHC-DPB1, MHC-DPA1, MHC-DOA, MHC-DMA, MHC-DMB, MHC-DOB, MHC-DQB1, MHC-DQA1, 103221700 [MHC2], 103221702 [MHC2], MHC-DRA, 103247136 [MHC2], 103247138 [MHC2], 103247148 [MHC2]) activates 103227080 [TRBV]/103227095 [TRBV].
- CD55 indirectly activates FYN and ABL1/ABL2.
- FYN activates CAV1 by phosphorylation.
- ABL1/ABL2 activates RAC1/RAC2/RAC3.
- SSPN binds the complex of SGCD + SGCG/SGCZ + SGCB + SGCA/SGCE.
- CD40LG activates CD40.
- Chsa-B group (Chsa-B, Chsa-A, 103221863 [MHC1], 103222361 [MHC1], 103222362 [MHC1], 103247147 [MHC1]) activates 103227080 [TRBV]/103227095 [TRBV].
- CD80/CD86 activates CD28.
- ICAM1 activates ITGAL/ITGB2.
- CASP8 activates BID.
- BID indirectly activates 103219556 [CYC] group (103219556 [CYC], 103224843 [CYC], 103225665 [CYC], 103228018 [CYC], 103239827 [CYC], 103240990 [CYC], 103244190 [CYC]).
- 103219556 [CYC] group activates CASP9.
- CASP9 activates CASP3.

[Genes]
- CASP3 (103236614): caspase 3 [K02187; EC 3.4.22.56]
- CD40 (103245053): CD40 molecule [K03160]
- CD40LG (103232640): CD40 ligand [K03161]
- EIF4G1 (103221133): eukaryotic translation initiation factor 4 gamma 1 [K03260]
- EIF4G3 (103225443): eukaryotic translation initiation factor 4 gamma 3 [K03260]
- EIF4G2 (103240231): eukaryotic translation initiation factor 4 gamma 2 [K03260]
- CD55 (103230176): CD55 molecule (Cromer blood group) [K04006]
- RAC1 (103246815): ras-related C3 botulinum toxin substrate 1 (rho family, small GTP binding protein Rac1) [K04392]
- CASP8 (103217637): caspase 8 [K04398; EC 3.4.22.61]
- CASP9 (103225550): caspase 9 [K04399; EC 3.4.22.62]
- CCND1 (103246489): cyclin D1 [K04503]
- BID (103222876): BH3 interacting domain death agonist [K04726]
- CD80 (103228228): CD80 molecule [K05412]
- CD86 (103228192): CD86 molecule [K05413]
- LAMA1 (103222731): laminin subunit alpha 1 [K05637]
- LAMA2 (103240395): laminin subunit alpha 2 [K05637]
- 103215020: actin, cytoplasmic 2-like [K05692]
- 103217237: actin, cytoplasmic 2-like [K05692]
- 103219323: actin, cytoplasmic 1 [K05692]
- 103230823: actin-like [K05692]
- 103240948: actin, cytoplasmic 2-like [K05692]
- ACTG1 (103243719): actin gamma 1 [K05692]
- ACTB (103246953): actin beta [K05692]
- FYN (103240563): FYN proto-oncogene, Src family tyrosine kinase [K05703; EC 2.7.10.2]
- ITGAL (103231906): integrin subunit alpha L [K05718]
- DAG1 (103227635): dystroglycan 1 [K06265]
- CAV1 (103226770): caveolin 1 [K06278]
- ITGB2 (103220048): integrin subunit beta 2 [K06464]
- CD28 (103217686): CD28 molecule [K06470]
- ICAM1 (103233893): intercellular adhesion molecule 1 [K06490]
- ABL1 (103239742): ABL proto-oncogene 1, non-receptor tyrosine kinase [K06619; EC 2.7.10.2]
- Chsa-B (103221775): HLA class I histocompatibility antigen, B-67 alpha chain-like [K06751]
- Chsa-B (103221786): class I histocompatibility antigen, Gogo-B*0101 alpha chain-like [K06751]
- Chsa-A (103221837): popy class I histocompatibility antigen, alpha chain E [K06751]
- 103221863: mamu class I histocompatibility antigen, alpha chain F-like [K06751]
- 103222361: HLA class I histocompatibility antigen, B-14 alpha chain-like [K06751]
- 103222362: class I histocompatibility antigen, Gogo-B*0101 alpha chain-like [K06751]
- Chsa-A (103247140): HLA class I histocompatibility antigen, A-11 alpha chain [K06751]
- 103247147: HLA class I histocompatibility antigen, B-45 alpha chain-like [K06751]
- MHC-DPB1 (103221682): major histocompatibility complex, class II, DP beta 1 [K06752]
- MHC-DPA1 (103221683): major histocompatibility complex, class II, DP alpha 1 [K06752]
- MHC-DOA (103221684): major histocompatibility complex, class II, DO alpha [K06752]
- MHC-DMA (103221688): HLA class II histocompatibility antigen, DM alpha chain [K06752]
- MHC-DMB (103221689): major histocompatibility complex, class II, DM beta [K06752]
- MHC-DOB (103221695): major histocompatibility complex, class II, DO beta [K06752]
- MHC-DQB1 (103221696): major histocompatibility complex, class II, DQ beta 1 [K06752]
- MHC-DQA1 (103221698): major histocompatibility complex, class II, DQ alpha 1 [K06752]
- 103221700: HLA class II histocompatibility antigen, DRB1-4 beta chain-like [K06752]
- 103221702: HLA class II histocompatibility antigen, DRB1-4 beta chain [K06752]
- MHC-DRA (103221704): major histocompatibility complex, class II, DR alpha [K06752]
- 103247136: HLA class II histocompatibility antigen, DP alpha 1 chain [K06752]
- 103247138: HLA class II histocompatibility antigen, DP beta 1 chain-like [K06752]
- 103247148: HLA class II histocompatibility antigen, DRB1-15 beta chain [K06752]
- CXADR (103218158): coxsackie virus and adenovirus receptor [K06788]
- 103224088: uncharacterized LOC103224088 [K06856]
- 103229820: putative V-set and immunoglobulin domain-containing-like protein IGHV4OR15-8 [K06856]
- 103229828: putative V-set and immunoglobulin domain-containing-like protein IGHV4OR15-8 [K06856]
- 103229838: putative V-set and immunoglobulin domain-containing-like protein IGHV4OR15-8 [K06856]
- 103229839: uncharacterized LOC103229839 [K06856]
- 103229845: putative V-set and immunoglobulin domain-containing-like protein IGHV4OR15-8 [K06856]
- 103229849: putative V-set and immunoglobulin domain-containing-like protein IGHV4OR15-8 [K06856]
- 103229850: putative V-set and immunoglobulin domain-containing-like protein IGHV4OR15-8 [K06856]
- 103229864: uncharacterized LOC103229864 [K06856]
- 103229935: uncharacterized LOC103229935 [K06856]
- 103229939: putative V-set and immunoglobulin domain-containing-like protein IGHV4OR15-8 [K06856]
- 103229942: uncharacterized LOC103229942 [K06856]
- 103229943: uncharacterized LOC103229943 [K06856]
- 103247608: uncharacterized LOC103247608 [K06856]
- PRF1 (103216048): perforin 1 [K07818]
- RAC2 (103223272): ras-related C3 botulinum toxin substrate 2 (rho family, small GTP binding protein Rac2) [K07860]
- RAC3 (103243748): ras-related C3 botulinum toxin substrate 3 (rho family, small GTP binding protein Rac3) [K07861]
- 103219556: cytochrome c-like [K08738]
- 103224843: cytochrome c-like [K08738]
- 103225665: cytochrome c-like [K08738]
- 103228018: cytochrome c-like [K08738]
- 103239827: cytochrome c [K08738]
- 103240990: cytochrome c-like [K08738]
- 103244190: cytochrome c-like [K08738]
- ABL2 (103230516): ABL proto-oncogene 2, non-receptor tyrosine kinase [K08887; EC 2.7.10.2]
- DMD (103231777): dystrophin [K10366]
- 103227080: uncharacterized LOC103227080 [K10785]
- 103227095: uncharacterized LOC103227095 [K10785]
- SGCD (103244852): delta-sarcoglycan [K12563]
- SGCG (103248996): gamma-sarcoglycan [K12564]
- SGCA (103242948): alpha-sarcoglycan [K12565]
- SGCB (103235702): beta-sarcoglycan [K12566]
- CAV3 (103227961): caveolin 3 [K12959]
- MYH6 (103231478): myosin heavy chain 6 [K17751]
- MYH7 (103231480): myosin heavy chain 7 [K17751]
- SSPN (103218772): sarcospan [K22194]
- SNTA1 (103248525): alpha-syntrophin [K24063]
- SNTB2 (103233220): beta-syntrophin [K24064]
- SNTB1 (103237359): beta-syntrophin [K24064]
- DTNA (103222549): dystrobrevin alpha [K26998]
- SGCE (103226534): epsilon-sarcoglycan [K27061]
- SGCZ (103215373): zeta-sarcoglycan [K27062]

This pathway is Viral myocarditis - Chlorocebus sabaeus (green monkey).
KEGG pathway csab05416
Class: Human Diseases > Cardiovascular disease

Myocarditis is a cardiac disease associated with inflammation and injury of the myocardium. It results from various etiologies, both noninfectious and infectious, but coxsackievirus B3 (CVB3) is still considered the dominant etiological agent. Myocarditis may be caused by direct cytopathic effects of virus, a pathologic immune response to persistent virus, or autoimmunity triggered by the viral infection. The virus enters the myocyte through internalization of the coxsackie-adenoviral receptor (CAR) and its coreceptor, decay-accelerating factor (DAF). Viral proteases cleave various proteins in the host cell. One example is viral protease 2A, which cleaves eukaryote initiation factor 4G (eIF4G) and the dystrophin protein, resulting in a complete shutdown of cap-dependent RNA translation and cytoskeletal destruction in infected cardiomyocytes, respectively. CVB3 also cleaves the member of the Bcl-2 family Bid, leading to apoptosis. CVB3 infection also induces the cleavage of cyclin D protein through a proteasome-dependent pathway, leading to the host cell-growth arrest. Viral infection and necrosis of myocytes may lead to the release of intracellular antigens, resulting in activation of self-reactive T cells. CVB infection is a significant cause of dilated cardiomyopathy (DCM) as well as myocarditis. Epidemiologically, myocarditis underlies a significant portion of patients with DCM.
